A KEGG organism pathway
Organism: Penaeus monodon (black tiger shrimp) (Eukaryotes > Animals > other Arthropods > Crustaceans)
Projected from a reference pathway through KEGG orthologs, so not all of it need apply to this organism.

Reaction sequence 1 (genes listed for only part of it)
1. Acyl-CoA + Acetyl-CoA => 3-Oxoacyl-CoA. Acyl-CoA + Acetyl-CoA <=> CoA + 3-Oxoacyl-CoA (R00391, EC 2.3.1.16). Catalysed by acetyl-CoA acyltransferase 2: yip2 (119580340); acetyl-CoA acyltransferase: 119576310.
2. 3-Oxoacyl-CoA <=> (3S)-3-Hydroxyacyl-CoA. (3S)-3-Hydroxyacyl-CoA + NAD+ <=> 3-Oxoacyl-CoA + NADH + H+ (R01778, EC 1.1.1.211, 1.1.1.35). Catalysed by 3-hydroxyacyl-CoA dehydrogenase: 119595576; enoyl-CoA hydratase / long-chain 3-hydroxyacyl-CoA dehydrogenase: Mtpalpha (119586483).
3. (3S)-3-Hydroxyacyl-CoA <=> trans-2,3-Dehydroacyl-CoA. (3S)-3-Hydroxyacyl-CoA <=> trans-2,3-Dehydroacyl-CoA + H2O (R02685, EC 4.2.1.17). Catalysed by enoyl-CoA hydratase: Echs1 (119590706); enoyl-CoA hydratase / long-chain 3-hydroxyacyl-CoA dehydrogenase: Mtpalpha.
4. trans-2,3-Dehydroacyl-CoA => Acyl-CoA. Reaction R07162. No gene is listed for this step.
5. From the substrate of step 1: Butanoyl-CoA + Acetyl-CoA => 3-Oxohexanoyl-CoA. Acetyl-CoA + Butanoyl-CoA <=> CoA + 3-Oxohexanoyl-CoA (R01177, EC 2.3.1.16). Catalysed by acetyl-CoA acyltransferase 2: yip2; acetyl-CoA acyltransferase: 119576310.
6. 3-Oxohexanoyl-CoA <=> (S)-Hydroxyhexanoyl-CoA. (S)-Hydroxyhexanoyl-CoA + NAD+ <=> 3-Oxohexanoyl-CoA + NADH + H+ (R04748, EC 1.1.1.211, 1.1.1.35). Catalysed by 3-hydroxyacyl-CoA dehydrogenase: 119595576; enoyl-CoA hydratase / long-chain 3-hydroxyacyl-CoA dehydrogenase: Mtpalpha.
7. (S)-Hydroxyhexanoyl-CoA <=> trans-Hex-2-enoyl-CoA. (S)-Hydroxyhexanoyl-CoA <=> trans-Hex-2-enoyl-CoA + H2O (R04749, EC 4.2.1.17). Catalysed by enoyl-CoA hydratase: Echs1; enoyl-CoA hydratase / long-chain 3-hydroxyacyl-CoA dehydrogenase: Mtpalpha.
8. trans-Hex-2-enoyl-CoA => Hexanoyl-CoA. Reaction R06985. No gene is listed for this step.
9. Hexanoyl-CoA + Acetyl-CoA => 3-Oxooctanoyl-CoA. Hexanoyl-CoA + Acetyl-CoA <=> CoA + 3-Oxooctanoyl-CoA (R04747, EC 2.3.1.16). Catalysed by acetyl-CoA acyltransferase 2: yip2; acetyl-CoA acyltransferase: 119576310.
10. 3-Oxooctanoyl-CoA <=> (S)-3-Hydroxyoctanoyl-CoA. (S)-3-Hydroxyoctanoyl-CoA + NAD+ <=> 3-Oxooctanoyl-CoA + NADH + H+ (R04745, EC 1.1.1.211, 1.1.1.35). Catalysed by 3-hydroxyacyl-CoA dehydrogenase: 119595576; enoyl-CoA hydratase / long-chain 3-hydroxyacyl-CoA dehydrogenase: Mtpalpha.
11. (S)-3-Hydroxyoctanoyl-CoA <=> trans-Oct-2-enoyl-CoA. (S)-3-Hydroxyoctanoyl-CoA <=> trans-Oct-2-enoyl-CoA + H2O (R04746, EC 4.2.1.17). Catalysed by enoyl-CoA hydratase: Echs1; enoyl-CoA hydratase / long-chain 3-hydroxyacyl-CoA dehydrogenase: Mtpalpha.
12. trans-Oct-2-enoyl-CoA => Octanoyl-CoA. Reaction R03776. No gene is listed for this step.
13. Octanoyl-CoA + Acetyl-CoA => 3-Oxodecanoyl-CoA. Octanoyl-CoA + Acetyl-CoA <=> CoA + 3-Oxodecanoyl-CoA (R03778, EC 2.3.1.16). Catalysed by acetyl-CoA acyltransferase 2: yip2; acetyl-CoA acyltransferase: 119576310.
14. 3-Oxodecanoyl-CoA <=> (S)-Hydroxydecanoyl-CoA. (S)-Hydroxydecanoyl-CoA + NAD+ <=> 3-Oxodecanoyl-CoA + NADH + H+ (R04743, EC 1.1.1.211, 1.1.1.35). Catalysed by 3-hydroxyacyl-CoA dehydrogenase: 119595576; enoyl-CoA hydratase / long-chain 3-hydroxyacyl-CoA dehydrogenase: Mtpalpha.
15. (S)-Hydroxydecanoyl-CoA <=> trans-Dec-2-enoyl-CoA. (S)-Hydroxydecanoyl-CoA <=> trans-Dec-2-enoyl-CoA + H2O (R04744, EC 4.2.1.17). Catalysed by enoyl-CoA hydratase: Echs1; enoyl-CoA hydratase / long-chain 3-hydroxyacyl-CoA dehydrogenase: Mtpalpha.
16. trans-Dec-2-enoyl-CoA => Decanoyl-CoA. Reaction R04753. No gene is listed for this step.
17. Decanoyl-CoA + Acetyl-CoA => 3-Oxododecanoyl-CoA. Decanoyl-CoA + Acetyl-CoA <=> CoA + 3-Oxododecanoyl-CoA (R04742, EC 2.3.1.16). Catalysed by acetyl-CoA acyltransferase 2: yip2; acetyl-CoA acyltransferase: 119576310.
18. 3-Oxododecanoyl-CoA <=> (S)-3-Hydroxydodecanoyl-CoA. (S)-3-Hydroxydodecanoyl-CoA + NAD+ <=> 3-Oxododecanoyl-CoA + NADH + H+ (R04741, EC 1.1.1.211, 1.1.1.35). Catalysed by 3-hydroxyacyl-CoA dehydrogenase: 119595576; enoyl-CoA hydratase / long-chain 3-hydroxyacyl-CoA dehydrogenase: Mtpalpha.
19. (S)-3-Hydroxydodecanoyl-CoA <=> 2-trans-Dodecenoyl-CoA. (S)-3-Hydroxydodecanoyl-CoA <=> 2-trans-Dodecenoyl-CoA + H2O (R04170, EC 4.2.1.17). Catalysed by enoyl-CoA hydratase: Echs1; enoyl-CoA hydratase / long-chain 3-hydroxyacyl-CoA dehydrogenase: Mtpalpha.
20. 2-trans-Dodecenoyl-CoA => Lauroyl-CoA. Reaction R03856. No gene is listed for this step.
21. Lauroyl-CoA + Acetyl-CoA => 3-Oxotetradecanoyl-CoA. Lauroyl-CoA + Acetyl-CoA <=> CoA + 3-Oxotetradecanoyl-CoA (R03858, EC 2.3.1.16). Catalysed by acetyl-CoA acyltransferase 2: yip2; acetyl-CoA acyltransferase: 119576310.
22. 3-Oxotetradecanoyl-CoA <=> (S)-3-Hydroxytetradecanoyl-CoA. (S)-3-Hydroxytetradecanoyl-CoA + NAD+ <=> 3-Oxotetradecanoyl-CoA + NADH (R04739, EC 1.1.1.211, 1.1.1.35). Catalysed by 3-hydroxyacyl-CoA dehydrogenase: 119595576; enoyl-CoA hydratase / long-chain 3-hydroxyacyl-CoA dehydrogenase: Mtpalpha.
23. (S)-3-Hydroxytetradecanoyl-CoA <=> trans-Tetradec-2-enoyl-CoA. (S)-3-Hydroxytetradecanoyl-CoA <=> trans-Tetradec-2-enoyl-CoA + H2O (R04740, EC 4.2.1.17). Catalysed by enoyl-CoA hydratase: Echs1; enoyl-CoA hydratase / long-chain 3-hydroxyacyl-CoA dehydrogenase: Mtpalpha.
24. trans-Tetradec-2-enoyl-CoA => Tetradecanoyl-CoA. Reaction R03989. No gene is listed for this step.
25. Tetradecanoyl-CoA + Acetyl-CoA => 3-Oxopalmitoyl-CoA. Tetradecanoyl-CoA + Acetyl-CoA <=> CoA + 3-Oxopalmitoyl-CoA (R03991, EC 2.3.1.16). Catalysed by acetyl-CoA acyltransferase 2: yip2; acetyl-CoA acyltransferase: 119576310.
26. 3-Oxopalmitoyl-CoA <=> (S)-3-Hydroxyhexadecanoyl-CoA. (S)-3-Hydroxyhexadecanoyl-CoA + NAD+ <=> 3-Oxopalmitoyl-CoA + NADH + H+ (R04737, EC 1.1.1.211, 1.1.1.35). Catalysed by 3-hydroxyacyl-CoA dehydrogenase: 119595576; enoyl-CoA hydratase / long-chain 3-hydroxyacyl-CoA dehydrogenase: Mtpalpha.
27. (S)-3-Hydroxyhexadecanoyl-CoA <=> trans-Hexadec-2-enoyl-CoA. (S)-3-Hydroxyhexadecanoyl-CoA <=> trans-Hexadec-2-enoyl-CoA + H2O (R04738, EC 4.2.1.17). Catalysed by enoyl-CoA hydratase: Echs1; enoyl-CoA hydratase / long-chain 3-hydroxyacyl-CoA dehydrogenase: Mtpalpha.
28. trans-Hexadec-2-enoyl-CoA => Palmitoyl-CoA. Reaction R01278. No gene is listed for this step.

Further reactions
Palmitoyl-CoA => Hexadecanoic acid. Palmitoyl-CoA + H2O <=> CoA + Hexadecanoic acid (R01274, EC 3.1.2.2, 3.1.2.22). Catalysed by acyl-coenzyme A thioesterase 1/2/4: 119592226; palmitoyl-protein thioesterase: Ppt2 (119585130), Ppt1 (119591787).
Malonyl-CoA + Very-long-chain acyl-CoA => Very-long-chain 3-oxoacyl-CoA. Very-long-chain acyl-CoA + Malonyl-CoA <=> Very-long-chain 3-oxoacyl-CoA + CO2 + CoA (R10825, EC 2.3.1.199). Catalysed by elongation of very long chain fatty acids protein 6: 119587077; elongation of very long chain fatty acids protein 4: 119591311; elongation of very long chain fatty acids protein 7: 119594049.
Very-long-chain 3-oxoacyl-CoA => Very-long-chain (3R)-3-hydroxyacyl-CoA. Very-long-chain (3R)-3-hydroxyacyl-CoA + NADP+ <=> Very-long-chain 3-oxoacyl-CoA + NADPH + H+ (R10826, EC 1.1.1.330). Catalysed by 17beta-estradiol 17-dehydrogenase / very-long-chain 3-oxoacyl-CoA reductase: spidey (119593964).
Very-long-chain (3R)-3-hydroxyacyl-CoA => Very-long-chain trans-2,3-dehydroacyl-CoA. Very-long-chain (3R)-3-hydroxyacyl-CoA <=> Very-long-chain trans-2,3-dehydroacyl-CoA + H2O (R10827, EC 4.2.1.134). Catalysed by very-long-chain (3R)-3-hydroxyacyl-CoA dehydratase: 119585855, 119586006, Hacd2 (119586330).
Very-long-chain trans-2,3-dehydroacyl-CoA => Long-chain acyl-CoA. Very-long-chain acyl-CoA + NADP+ <=> Very-long-chain trans-2,3-dehydroacyl-CoA + NADPH + H+ (R10828, EC 1.3.1.93). Catalysed by very-long-chain enoyl-CoA reductase: Sc2 (119577150).
Long-chain acyl-CoA => Long-chain fatty acid. Long-chain acyl-CoA + H2O <=> Long-chain fatty acid + CoA (R09450, EC 3.1.2.2). Catalysed by acyl-coenzyme A thioesterase 1/2/4: 119592226.

Other genes on the map
119595859: hydroxyacyl-coenzyme

The pathway described above: Fatty acid elongation - Penaeus monodon (black tiger shrimp)
KEGG pathway pmoo00062
Class: Metabolism > Lipid metabolism

Modules complete in this genome
Fatty acid elongation in endoplasmic reticulum (M00415)
